Organism: Corynebacterium urogenitale. Proteins placed by automatic annotation (unreviewed entries).

Sub-pathway: D-ribose 5-phosphate from beta-D-ribopyranose
Step 2 of 2: ribokinase (EC 2.7.1.15). Genes: rbsK (CUROG_10405, A0A5J6ZCC9)
  D-ribose + ATP = D-ribose 5-phosphate + ADP + H(+) [RHEA:13697]

Pathway: D-ribose degradation (carbohydrate metabolism) in Corynebacterium urogenitale.
